Cell wall organisation > pectin > homogalacturonan
Digitaria exilis, MapMan bin assignment (PLAZA 5.0)

Identifier: 21.3.1
Parent bin: Cell wall organisation > pectin
Child terms with annotated genes: Cell wall organisation > pectin > homogalacturonan > biosynthesis (7); Cell wall organisation > pectin > homogalacturonan > modification and degradation (71)

Cell wall organisation > pectin > homogalacturonan > biosynthesis (7):
- Dexi2A01G0024120
- Dexi2A01G0037050
- Dexi5B01G0007380
- Dexi3A01G0020640
- Dexi3B01G0021180
- Dexi2B01G0022780
- Dexi5A01G0006910

Cell wall organisation > pectin > homogalacturonan > modification and degradation (71):
- Dexi1A01G0012160
- Dexi1A01G0023600
- Dexi1A01G0027200
- Dexi1B01G0011860
- Dexi1B01G0028290
- Dexi2A01G0018280
- Dexi2A01G0021900
- Dexi2A01G0032850
- Dexi2A01G0035370
- Dexi2A01G0036770
- Dexi2B01G0017210
- Dexi2B01G0031610
- Dexi2B01G0034110
- Dexi2B01G0035480
- Dexi2B01G0036340
- Dexi3A01G0018600
- Dexi3A01G0026300
- Dexi3A01G0027630
- Dexi3A01G0032490
- Dexi3B01G0019030
- Dexi3B01G0027050
- Dexi3B01G0027090
- Dexi3B01G0028550
- Dexi3B01G0034040
- Dexi4A01G0006770
- Dexi4B01G0007090
- Dexi5A01G0011250
- Dexi5A01G0014070
- Dexi5A01G0014430
- Dexi5A01G0014450
- Dexi5A01G0026570
- Dexi5A01G0034290
- Dexi5A01G0035710
- Dexi5B01G0011570
- Dexi5B01G0014210
- Dexi5B01G0014640
- Dexi5B01G0014660
- Dexi5B01G0016910
- Dexi5B01G0021370
- Dexi5B01G0026810
- Dexi5B01G0029640
- Dexi5B01G0034400
- Dexi5B01G0035710
- Dexi6A01G0007560
- Dexi6A01G0015160
- Dexi6B01G0013420
- Dexi7A01G0008740
- Dexi7A01G0014810
- Dexi7A01G0020460
- Dexi7A01G0020550
- Dexi7B01G0003350
- Dexi7B01G0009580
- Dexi7B01G0015650
- Dexi7B01G0021240
- Dexi8A01G0007000
- Dexi8B01G0002390
- Dexi8B01G0005970
- Dexi9A01G0023800
- Dexi9A01G0033170
- Dexi9A01G0045850
- Dexi9B01G0023200
- Dexi9B01G0031940
- DexiUA01G0000530
- DexiUA01G0004880
- DexiUA01G0005670
- DexiUA01G0008830
- DexiUA01G0014900
- DexiUA01G0014970
- DexiUA01G0016110
- DexiUA01G0021510
- DexiUA01G0026470
